# Coenzyme metabolism > prenylquinone biosynthesis > ubiquinone biosynthesis > 4-hydroxybenzoate:polyprenyl diphosphate transferase (COQ2)

Organism: Vanilla planifolia
Source: MapMan bin assignment (PLAZA 5.0)

Genes assigned to this bin (1):
- HPP92_014779

Identifier: 7.8.3.1
Parent bin: Coenzyme metabolism > prenylquinone biosynthesis > ubiquinone biosynthesis
